Biosynthesis of secondary metabolites in Tetrapisispora phaffii (part 3 of 7)
Subsystem of ecModel_batch_improved (Yeast-Species-GEMs, ec_Tetrapisispora_phaffii_GEM), a genome-scale metabolic model of Tetrapisispora phaffii. It holds 1084 reactions and 269 genes.

378. aldehyde dehydrogenase (isoamyl alcohol, NAD) (r_0180), EC 1.1.1.1
   3-methylbutanal + H+ + NADH -> isoamylol + NAD  (mitochondrion)
   Genes: G8BW83_TETPH or G8C0D3_TETPH

379. aldehyde dehydrogenase (isobutyl alcohol, NAD) (r_0183), EC 1.1.1.1
   H+ + isobutyraldehyde + NADH -> isobutanol + NAD  (mitochondrion)
   Genes: G8BW83_TETPH or G8C0D3_TETPH

380. aldehyde dehydrogenase (tryptophol, NAD) (r_0187), EC 1.1.1.1
   H+ + indol-3-ylacetaldehyde + NADH -> NAD + tryptophol  (mitochondrion)
   Genes: G8BW83_TETPH or G8C0D3_TETPH

381. Aminobutyraldehyde dehydrogenase (r_0201), EC 1.2.1.5
   4-aminobutanal + H2O + NAD -> gamma-aminobutyrate + 2 H+ + NADH  (mitochondrion)
   Genes: G8C0X1_TETPH

382. C-5 sterol desaturase (r_0242), EC 1.14.19.20
   episterol + H+ + NADPH + oxygen -> ergosta-5,7,24(28)-trien-3beta-ol + 2 H2O + NADP(+)  (cytoplasm)
   Genes: G8BS67_TETPH or G8C205_TETPH

383. cysteine synthase (r_0312), EC 2.5.1.47, 2.5.1.49
   hydrogen sulfide + O-acetyl-L-serine -> acetate + H+ + L-cysteine  (cytoplasm)
   Genes: G8BUU7_TETPH

384. cystathionine gamma-synthase (r_0311), EC 2.5.1.48
   L-cysteine + O-acetyl-L-homoserine -> acetate + H+ + L-cystathionine  (cytoplasm)
   Genes: G8BZR1_TETPH

385. FMN adenylyltransferase (r_0440), EC 2.7.7.2
   ATP + FMN + H+ -> diphosphate + FAD  (cytoplasm)
   Genes: G8C0V8_TETPH or G8BMP3_TETPH

386. glucan 1,4-alpha-glucosidase (r_0463), EC 2.4.1.25, 3.2.1.33
   glycogen + H2O -> D-glucose  (cytoplasm)
   Genes: G8BY52_TETPH

387. hexokinase (D-glucose:ATP) (arm) (arm_r_0534)
   ATP + D-glucose -> pmet_r_0534  (cytoplasm)
   Genes: G8BWD5_TETPH or G8BU88_TETPH or G8BQ73_TETPH or G8BPA7_TETPH

388. hexokinase (D-glucose:ATP) (No1) (r_0534No1)
   4.9781e-06 prot_G8BWD5 + pmet_r_0534 -> ADP + D-glucose 6-phosphate + H+  (cytoplasm)
   Genes: G8BWD5_TETPH

389. hexokinase (D-glucose:ATP) (No2) (r_0534No2)
   pmet_r_0534 + 4.9781e-06 prot_G8BU88 -> ADP + D-glucose 6-phosphate + H+  (cytoplasm)
   Genes: G8BU88_TETPH

390. hexokinase (D-glucose:ATP) (No3) (r_0534No3)
   pmet_r_0534 + 4.9781e-06 prot_G8BQ73 -> ADP + D-glucose 6-phosphate + H+  (cytoplasm)
   Genes: G8BQ73_TETPH

391. hexokinase (D-glucose:ATP) (No4) (r_0534No4)
   4.9781e-06 prot_G8BPA7 + pmet_r_0534 -> ADP + D-glucose 6-phosphate + H+  (cytoplasm)
   Genes: G8BPA7_TETPH

392. glutamate-5-semialdehyde dehydrogenase (r_0473), EC 1.2.1.41
   H+ + L-gamma-glutamyl phosphate + NADPH -> L-glutamic 5-semialdehyde + NADP(+) + phosphate  (cytoplasm)
   Genes: G8BZR8_TETPH

393. GTP cyclohydrolase II (r_0525), EC 3.5.4.25
   GTP + 3 H2O -> 2,5-diamino-4-hydroxy-6-(5-phosphoribosylamino)pyrimidine + diphosphate + formate + 2 H+  (cytoplasm)
   Genes: G8C0J8_TETPH

394. L-allo-threonine aldolase (r_0675), EC 4.1.2.48
   L-allothreonine -> acetaldehyde + L-glycine  (cytoplasm)
   Genes: G8BUN5_TETPH

395. methylisocitrate lyase (r_0734), EC 4.1.3.30
   (2S,3R)-3-hydroxybutane-1,2,3-tricarboxylic acid -> pyruvate + succinate  (mitochondrion)
   Genes: G8BWW6_TETPH

396. 2-aceto-2-hydroxybutanoate synthase (arm) (arm_r_0016)
   2-oxobutanoate + H+ + pyruvate -> pmet_r_0016  (mitochondrion)
   Genes: (G8C1L5_TETPH and G8BW51_TETPH) or (G8C1L5_TETPH and G8BW51_TETPH) or G8BW51_TETPH or G8BW51_TETPH

397. 2-aceto-2-hydroxybutanoate synthase (No1) (r_0016No1)
   pmet_r_0016 [mitochondrion] + 1.7253e-05 prot_G8BW51 [cytoplasm] + 1.7253e-05 prot_G8C1L5 [cytoplasm] -> (S)-2-acetyl-2-hydroxybutanoate [mitochondrion] + CO2 [mitochondrion]
   Genes: G8C1L5_TETPH and G8BW51_TETPH

398. ketol-acid reductoisomerase (2-aceto-2-hydroxybutanoate) (No1) (r_0669No1)
   (S)-2-acetyl-2-hydroxybutanoate [mitochondrion] + H+ [mitochondrion] + NADPH [mitochondrion] + 0.00039683 prot_G8BYE9 [cytoplasm] -> (2R,3R)-2,3-dihydroxy-3-methylpentanoate [mitochondrion] + NADP(+) [mitochondrion]
   Genes: G8BYE9_TETPH

399. dihydroxy-acid dehydratase (2,3-dihydroxy-3-methylpentanoate) (r_0353), EC 4.2.1.9
   (2R,3R)-2,3-dihydroxy-3-methylpentanoate -> (S)-3-methyl-2-oxopentanoate + H2O  (mitochondrion)
   Genes: G8BNS9_TETPH

400. 2-aceto-2-hydroxybutanoate synthase (No2) (r_0016No2)
   pmet_r_0016 [mitochondrion] + 1.7253e-05 prot_G8BW51 [cytoplasm] -> (S)-2-acetyl-2-hydroxybutanoate [mitochondrion] + CO2 [mitochondrion]
   Genes: G8C1L5_TETPH and G8BW51_TETPH

401. acetolactate synthase (arm) (arm_r_0097)
   H+ + 2 pyruvate -> pmet_r_0097  (mitochondrion)
   Genes: (G8C1L5_TETPH and G8BW51_TETPH) or (G8C1L5_TETPH and G8BW51_TETPH) or G8BW51_TETPH or G8BW51_TETPH

402. acetolactate synthase (No1) (r_0097No1)
   3.4507e-05 prot_G8BW51 [cytoplasm] + 3.4507e-05 prot_G8C1L5 [cytoplasm] + pmet_r_0097 [mitochondrion] -> 2-acetyllactic acid [mitochondrion] + CO2 [mitochondrion]
   Genes: G8C1L5_TETPH and G8BW51_TETPH

403. acetohydroxy acid isomeroreductase (No1) (r_0096No1)
   2-acetyllactic acid [mitochondrion] + H+ [mitochondrion] + NADPH [mitochondrion] + 0.00039683 prot_G8BYE9 [cytoplasm] -> (R)-2,3-dihydroxy-3-methylbutanoate [mitochondrion] + NADP(+) [mitochondrion]
   Genes: G8BYE9_TETPH

404. dihydroxy-acid dehydratase (2,3-dihydroxy-3-methylbutanoate) (r_0352), EC 4.2.1.9
   (R)-2,3-dihydroxy-3-methylbutanoate -> 3-methyl-2-oxobutanoate + H2O  (mitochondrion)
   Genes: G8BNS9_TETPH

405. acetolactate synthase (No2) (r_0097No2)
   3.4507e-05 prot_G8BW51 [cytoplasm] + pmet_r_0097 [mitochondrion] -> 2-acetyllactic acid [mitochondrion] + CO2 [mitochondrion]
   Genes: G8C1L5_TETPH and G8BW51_TETPH

406. pyruvate dehydrogenase (No1) (r_0961No1)
   CoA [mitochondrion] + NAD [mitochondrion] + pyruvate [mitochondrion] + 3.9739e-06 prot_G8BS75 [cytoplasm] + 3.9739e-06 prot_G8BMZ4 [cytoplasm] + 3.9739e-06 prot_G8BNS1 [cytoplasm] + 3.9739e-06 prot_G8BPK6 [cytoplasm] + 3.9739e-06 prot_G8BV44 [cytoplasm] -> acetyl-CoA [mitochondrion] + CO2 [mitochondrion] + NADH [mitochondrion]
   Genes: G8BPK6_TETPH and G8BMZ4_TETPH and G8BS75_TETPH and G8BNS1_TETPH and G8BV44_TETPH

407. O-acetylhomoserine (thiol)-lyase (r_0812), EC 2.5.1.47, 2.5.1.49
   methanethiol + O-acetyl-L-homoserine -> acetate + H+ + L-methionine  (cytoplasm)
   Genes: G8BUU7_TETPH

408. methionine adenosyltransferase (No1) (r_0726No1)
   ATP + H2O + L-methionine + 7.21501e-10 prot_G8BQ57 -> diphosphate + phosphate + S-adenosyl-L-methionine  (cytoplasm)
   Genes: G8BQ57_TETPH

409. homocysteine S-methyltransferase (r_0544), EC 2.1.1.10
   L-homocysteine + S-adenosyl-L-methionine -> H+ + L-methionine + S-adenosyl-L-homocysteine  (cytoplasm)
   Genes: G8BWD7_TETPH or G8BXA5_TETPH

410. uroporphyrinogen methyltransferase (r_1082), EC 2.1.1.107
   2 S-adenosyl-L-methionine + uroporphyrinogen III -> H+ + precorrin-2 + 2 S-adenosyl-L-homocysteine  (cytoplasm)
   Genes: G8BQZ9_TETPH

411. sirohydrochlorin dehydrogenase (r_0998), EC 1.3.1.76, 4.99.1.4
   NAD + precorrin-2 -> H+ + NADH + sirohydrochlorin  (cytoplasm)
   Genes: G8BUH8_TETPH

412. sirohydrochlorin ferrochetalase (r_0999), EC 1.3.1.76, 4.99.1.4
   iron(2+) + sirohydrochlorin -> 3 H+ + siroheme  (cytoplasm)
   Genes: G8BUH8_TETPH

413. S-adenosyl-methionine delta-24-sterol-c-methyltransferase (No1) (r_0986No1)
   S-adenosyl-L-methionine + zymosterol + 0.025253 prot_G8BSQ1 -> fecosterol + H+ + S-adenosyl-L-homocysteine  (cytoplasm)
   Genes: G8BSQ1_TETPH

414. O-acetylhomoserine (thiol)-lyase (r_0813), EC 2.5.1.47, 2.5.1.49
   hydrogen sulfide + O-acetyl-L-homoserine -> acetate + H+ + L-homocysteine  (cytoplasm)
   Genes: G8BUU7_TETPH

415. 5-methyltetrahydropteroyltriglutamate-homocysteine S-methyltransferase (r_0085), EC 2.1.1.14
   5-methyltetrahydropteroyltri-L-glutamic acid + L-homocysteine -> L-methionine + tetrahydropteroyltri-L-glutamic acid  (cytoplasm)
   Genes: G8BTG4_TETPH

416. methionine synthase (r_0727), EC 2.1.1.14
   5-methyltetrahydrofolate + L-homocysteine -> H+ + L-methionine + THF  (cytoplasm)
   Genes: G8BTG4_TETPH

417. squalene epoxidase (NAD) (r_1010), EC 1.14.14.17
   H+ + NADH + oxygen + squalene -> (S)-2,3-epoxysqualene + H2O + NAD  (endoplasmic reticulum)
   Genes: G8BU28_TETPH

418. squalene epoxidase (NADP) (r_1011), EC 1.14.14.17
   H+ + NADPH + oxygen + squalene -> (S)-2,3-epoxysqualene + H2O + NADP(+)  (endoplasmic reticulum)
   Genes: G8BU28_TETPH

419. trans-pentaprenyltranstransferase (r_1047), EC 2.5.1.-
   isopentenyl diphosphate + pentaprenyl diphosphate -> diphosphate + hexaprenyl diphosphate  (mitochondrion)
   Genes: G8BNP1_TETPH

420. hydroxybenzoate octaprenyltransferase (No1) (r_0555No1)
   4-hydroxybenzoate [mitochondrion] + hexaprenyl diphosphate [mitochondrion] + 8.4175e-05 prot_G8C0Q8 [cytoplasm] -> 3-hexaprenyl-4-hydroxybenzoic acid [mitochondrion] + diphosphate [mitochondrion]
   Genes: G8C0Q8_TETPH

421. peroxisomal acyl-CoA thioesterase (16:1) (r_2234), EC 3.1.2.2
   H2O + palmitoleoyl-CoA(4-) -> CoA + H+ + palmitoleate  (peroxisome)
   Genes: G8BNT2_TETPH

422. peroxisomal acyl-CoA thioesterase (18:1) (r_2235), EC 3.1.2.2
   H2O + oleoyl-CoA -> CoA + H+ + oleate  (peroxisome)
   Genes: G8BNT2_TETPH

423. acyl-CoA oxidase (palmitoleoyl-CoA) (r_2242), EC 1.3.3.6
   oxygen + palmitoleoyl-CoA(4-) -> hydrogen peroxide + trans-2,cis-9-hexadecadienoyl-CoA  (peroxisome)
   Genes: G8BP25_TETPH

424. acyl-CoA oxidase (oleoyl-CoA) (r_2245), EC 1.3.3.6
   oleoyl-CoA + oxygen -> hydrogen peroxide + trans-2,cis-9-octadecadienoyl-CoA  (peroxisome)
   Genes: G8BP25_TETPH

425. acetyl-CoA C-acyltransferase (acetyl-CoA) (r_2283), EC 2.3.1.16
   CoA + acetoacetyl-CoA -> 2 acetyl-CoA  (peroxisome)
   Genes: G8BT80_TETPH

426. acetyl-CoA C-acyltransferase (butanoyl-CoA) (r_2284), EC 2.3.1.16
   CoA + 3-oxohexanoyl-CoA -> acetyl-CoA + butanoyl-CoA  (peroxisome)
   Genes: G8BT80_TETPH

427. peroxisomal acyl-CoA thioesterase (4:0) (r_2232), EC 3.1.2.2
   H2O + butanoyl-CoA -> CoA + H+ + butyrate  (peroxisome)
   Genes: G8BNT2_TETPH

428. acyl-CoA oxidase (butanoyl-CoA) (r_2236), EC 1.3.3.6
   oxygen + butanoyl-CoA -> hydrogen peroxide + but-2-enoyl-CoA  (peroxisome)
   Genes: G8BP25_TETPH

429. acetyl-CoA C-acyltransferase (hexanoyl-CoA) (r_2285), EC 2.3.1.16
   CoA + 3-oxooctanoyl-CoA -> acetyl-CoA + hexanoyl-CoA  (peroxisome)
   Genes: G8BT80_TETPH

430. peroxisomal acyl-CoA thioesterase (6:0) (r_2233), EC 3.1.2.2
   H2O + hexanoyl-CoA -> CoA + H+ + hexanoate  (peroxisome)
   Genes: G8BNT2_TETPH

431. acyl-CoA oxidase (hexanoyl-CoA) (r_2237), EC 1.3.3.6
   oxygen + hexanoyl-CoA -> hydrogen peroxide + trans-hex-2-enoyl-CoA  (peroxisome)
   Genes: G8BP25_TETPH

432. acetyl-CoA C-acyltransferase (stearoyl-CoA) (r_2286), EC 2.3.1.16
   CoA + 3-oxoicosanoyl-CoA -> acetyl-CoA + stearoyl-CoA  (peroxisome)
   Genes: G8BT80_TETPH

433. acyl-CoA oxidase (octadecanoyl-CoA) (r_0124), EC 1.3.3.6
   oxygen + stearoyl-CoA -> hydrogen peroxide + trans-octadec-2-enoyl-CoA  (peroxisome)
   Genes: G8BP25_TETPH

434. peroxisomal acyl-CoA thioesterase (r_0849), EC 3.1.2.2
   H2O + stearoyl-CoA -> CoA + H+ + stearate  (peroxisome)
   Genes: G8BNT2_TETPH

435. acetyl-CoA C-acyltransferase (icosanoyl-CoA) (r_2287), EC 2.3.1.16
   CoA + 3-oxodocosanoyl-CoA -> acetyl-CoA + icosanoyl-CoA  (peroxisome)
   Genes: G8BT80_TETPH

436. acyl-CoA oxidase (icosanoyl-CoA) (r_2239), EC 1.3.3.6
   oxygen + icosanoyl-CoA -> hydrogen peroxide + trans-icos-2-enoyl-CoA  (peroxisome)
   Genes: G8BP25_TETPH

437. acetyl-CoA C-acyltransferase (docosanoyl-CoA) (r_2288), EC 2.3.1.16
   CoA + 3-oxotetracosanoyl-CoA -> acetyl-CoA + docosanoyl-CoA  (peroxisome)
   Genes: G8BT80_TETPH

438. acyl-CoA oxidase (docosanoyl-CoA) (r_2240), EC 1.3.3.6
   oxygen + docosanoyl-CoA -> hydrogen peroxide + trans-docos-2-enoyl-CoA  (peroxisome)
   Genes: G8BP25_TETPH

439. acetyl-CoA C-acyltransferase (cis-tetradec-7-enoyl-CoA) (r_2289), EC 2.3.1.16
   CoA + 3-oxo-cis-hexadec-9-enoyl-CoA -> acetyl-CoA + cis-tetradec-7-enoyl-CoA  (peroxisome)
   Genes: G8BT80_TETPH

440. acyl-CoA oxidase (cis-tetradec-7-enoyl-CoA) (r_2243), EC 1.3.3.6
   oxygen + cis-tetradec-7-enoyl-CoA -> hydrogen peroxide + trans-2,cis-7-tetradecadienoyl-CoA  (peroxisome)
   Genes: G8BP25_TETPH

441. acetyl-CoA C-acyltransferase (cis-dodec-5-enoyl-CoA) (r_2290), EC 2.3.1.16
   CoA + 3-oxo-cis-tetradec-7-enoyl-CoA -> acetyl-CoA + cis-dodec-5-enoyl-CoA  (peroxisome)
   Genes: G8BT80_TETPH

442. acyl-CoA oxidase (cis-dodec-5-enoyl-CoA) (r_2244), EC 1.3.3.6
   oxygen + cis-dodec-5-enoyl-CoA -> hydrogen peroxide + trans-2,cis-5-dodecadienoyl-CoA  (peroxisome)
   Genes: G8BP25_TETPH

443. acetyl-CoA C-acyltransferase (cis-dec-3-enoyl-CoA) (r_2291), EC 2.3.1.16
   CoA + 3-oxo-cis-dodec-5-enoyl-CoA -> acetyl-CoA + cis-dec-3-enoyl-CoA  (peroxisome)
   Genes: G8BT80_TETPH

444. acetyl-CoA C-acyltransferase (cis-hexadec-7-enoyl-CoA) (r_2292), EC 2.3.1.16
   CoA + 3-oxo-cis-octadec-9-enoyl-CoA -> acetyl-CoA + cis-hexadec-7-enoyl-CoA  (peroxisome)
   Genes: G8BT80_TETPH

445. acyl-CoA oxidase (cis-hexadec-7-enoyl-CoA) (r_2246), EC 1.3.3.6
   oxygen + cis-hexadec-7-enoyl-CoA -> hydrogen peroxide + trans-2,cis-7-hexadecadienoyl-CoA  (peroxisome)
   Genes: G8BP25_TETPH

446. acetyl-CoA C-acyltransferase (cis-tetradec-5-enoyl-CoA) (r_2293), EC 2.3.1.16
   CoA + 3-oxo-cis-hexadec-7-enoyl-CoA -> acetyl-CoA + cis-tetradec-5-enoyl-CoA  (peroxisome)
   Genes: G8BT80_TETPH

447. acyl-CoA oxidase (cis-tetradec-5-enoyl-CoA) (r_2247), EC 1.3.3.6
   oxygen + cis-tetradec-5-enoyl-CoA -> hydrogen peroxide + trans-2,cis-5-tetradecadienoyl-CoA  (peroxisome)
   Genes: G8BP25_TETPH

448. acetyl-CoA C-acyltransferase (cis-dodec-3-enoyl-CoA) (r_2294), EC 2.3.1.16
   CoA + 3-oxo-cis-tetradec-5-enoyl-CoA -> acetyl-CoA + cis-dodec-3-enoyl-CoA  (peroxisome)
   Genes: G8BT80_TETPH

449. glycerol-3-phosphate acyltransferase (16:1), ER membrane (r_2309), EC 2.3.1.15, 2.3.1.42
   palmitoleoyl-CoA(4-) + glycerol 3-phosphate -> CoA + 1-acyl-sn-glycerol 3-phosphate (16:1)  (endoplasmic reticulum membrane)
   Genes: G8BZH3_TETPH or G8BYK6_TETPH

450. 1-acyl-sn-glycerol-3-phosphate acyltransferase (1-16:1, 2-16:1), ER membrane (r_2334), EC 2.3.1.23, 2.3.1.51
   palmitoleoyl-CoA(4-) + 1-acyl-sn-glycerol 3-phosphate (16:1) -> CoA + phosphatidate (1-16:1, 2-16:1)  (endoplasmic reticulum membrane)
   Genes: G8BUF4_TETPH

451. PA phosphatase (1-16:1, 2-16:1), ER membrane (r_2346), EC 3.1.3.4
   H2O + phosphatidate (1-16:1, 2-16:1) -> phosphate + diglyceride (1-16:1, 2-16:1)  (endoplasmic reticulum membrane)
   Genes: G8BQK7_TETPH

452. DAG kinase (1-16:1, 2-16:1), ER membrane (r_2513), EC 2.7.1.174
   diglyceride (1-16:1, 2-16:1) + CTP -> H+ + phosphatidate (1-16:1, 2-16:1) + CDP  (endoplasmic reticulum membrane)
   Genes: G8BVM4_TETPH

453. CDP-diacylglycerol synthase (1-16:1, 2-16:1), ER membrane (r_2433), EC 2.7.7.41
   H+ + phosphatidate (1-16:1, 2-16:1) + CTP -> diphosphate + CDP-diacylglycerol (1-16:1, 2-16:1)  (endoplasmic reticulum membrane)
   Genes: G8BNL4_TETPH

454. CDP-diacylglycerol synthase (1-16:1, 2-16:1), ER membrane (reversible) (r_2433_REV), EC 2.7.7.41
   diphosphate + CDP-diacylglycerol (1-16:1, 2-16:1) -> H+ + phosphatidate (1-16:1, 2-16:1) + CTP  (endoplasmic reticulum membrane)
   Genes: G8BNL4_TETPH

455. CDP-diacylglycerol synthase (1-16:0, 2-16:1), ER membrane (r_2432), EC 2.7.7.41
   H+ + phosphatidate (1-16:0, 2-16:1) + CTP -> diphosphate + CDP-diacylglycerol (1-16:0, 2-16:1)  (endoplasmic reticulum membrane)
   Genes: G8BNL4_TETPH

456. CDP-diacylglycerol synthase (1-16:0, 2-16:1), ER membrane (reversible) (r_2432_REV), EC 2.7.7.41
   diphosphate + CDP-diacylglycerol (1-16:0, 2-16:1) -> H+ + phosphatidate (1-16:0, 2-16:1) + CTP  (endoplasmic reticulum membrane)
   Genes: G8BNL4_TETPH

457. PA phosphatase (1-16:0, 2-16:1), ER membrane (r_2344), EC 3.1.3.4
   H2O + phosphatidate (1-16:0, 2-16:1) -> phosphate + diglyceride (1-16:0, 2-16:1)  (endoplasmic reticulum membrane)
   Genes: G8BQK7_TETPH

458. DAG kinase (1-16:0, 2-16:1), ER membrane (r_2512), EC 2.7.1.174
   diglyceride (1-16:0, 2-16:1) + CTP -> H+ + phosphatidate (1-16:0, 2-16:1) + CDP  (endoplasmic reticulum membrane)
   Genes: G8BVM4_TETPH

459. ethanolaminephosphotransferase (1-16:0, 2-16:1), ER membrane (r_2520), EC 2.7.8.1, 2.7.8.2
   diglyceride (1-16:0, 2-16:1) + CDP-ethanolamine -> H+ + CMP + phosphatidylethanolamine (1-16:0, 2-16:1)  (endoplasmic reticulum membrane)
   Genes: G8BXL8_TETPH

460. PE methyltransferase (1-16:0, 2-16:1), ER membrane (arm) (arm_r_2488)
   phosphatidylethanolamine (1-16:0, 2-16:1) + S-adenosyl-L-methionine -> pmet_r_2488  (endoplasmic reticulum membrane)
   Genes: G8BUQ4_TETPH or G8BUV1_TETPH or G8BZJ2_TETPH

461. PE methyltransferase (1-16:0, 2-16:1), ER membrane (No1) (r_2488No1)
   pmet_r_2488 [endoplasmic reticulum membrane] + 3.9683e-05 prot_G8BUQ4 [cytoplasm] -> H+ [endoplasmic reticulum membrane] + S-adenosyl-L-homocysteine [endoplasmic reticulum membrane] + phosphatidyl-N-methylethanolamine (1-16:0, 2-16:1) [endoplasmic reticulum membrane]
   Genes: G8BUQ4_TETPH

462. phosphatidyl-N-methylethanolamine methyltransferase (1-16:0, 2-16:1), ER membrane (No1) (r_2496No1)
   S-adenosyl-L-methionine [endoplasmic reticulum membrane] + phosphatidyl-N-methylethanolamine (1-16:0, 2-16:1) [endoplasmic reticulum membrane] + 3.9683e-05 prot_G8BUQ4 [cytoplasm] -> H+ [endoplasmic reticulum membrane] + S-adenosyl-L-homocysteine [endoplasmic reticulum membrane] + phosphatidyl-N,N-dimethylethanolamine (1-16:0, 2-16:1) [endoplasmic reticulum membrane]
   Genes: G8BUQ4_TETPH

463. phosphatidyl-N,N-dimethylethanolamine methyltransferase (1-16:0, 2-16:1), ER membrane (No1) (r_2504No1)
   S-adenosyl-L-methionine [endoplasmic reticulum membrane] + phosphatidyl-N,N-dimethylethanolamine (1-16:0, 2-16:1) [endoplasmic reticulum membrane] + 3.9683e-05 prot_G8BUQ4 [cytoplasm] -> H+ [endoplasmic reticulum membrane] + S-adenosyl-L-homocysteine [endoplasmic reticulum membrane] + phosphatidylcholine (1-16:0, 2-16:1) [endoplasmic reticulum membrane]
   Genes: G8BUQ4_TETPH

464. PE methyltransferase (1-16:0, 2-16:1), ER membrane (No2) (r_2488No2)
   pmet_r_2488 [endoplasmic reticulum membrane] + 9.7012e-06 prot_G8BUV1 [cytoplasm] -> H+ [endoplasmic reticulum membrane] + S-adenosyl-L-homocysteine [endoplasmic reticulum membrane] + phosphatidyl-N-methylethanolamine (1-16:0, 2-16:1) [endoplasmic reticulum membrane]
   Genes: G8BUV1_TETPH

465. PE methyltransferase (1-16:0, 2-16:1), ER membrane (No3) (r_2488No3)
   pmet_r_2488 [endoplasmic reticulum membrane] + 9.7012e-06 prot_G8BZJ2 [cytoplasm] -> H+ [endoplasmic reticulum membrane] + S-adenosyl-L-homocysteine [endoplasmic reticulum membrane] + phosphatidyl-N-methylethanolamine (1-16:0, 2-16:1) [endoplasmic reticulum membrane]
   Genes: G8BZJ2_TETPH

466. cholinephosphotransferase (1-16:0, 2-16:1), ER membrane (r_2528), EC 2.7.8.1, 2.7.8.2
   diglyceride (1-16:0, 2-16:1) + CDP-choline -> H+ + CMP + phosphatidylcholine (1-16:0, 2-16:1)  (endoplasmic reticulum membrane)
   Genes: G8BXL8_TETPH

467. CDP-diacylglycerol synthase (1-18:0, 2-16:1), ER membrane (r_2434), EC 2.7.7.41
   H+ + phosphatidate (1-18:0, 2-16:1) + CTP -> diphosphate + CDP-diacylglycerol (1-18:0, 2-16:1)  (endoplasmic reticulum membrane)
   Genes: G8BNL4_TETPH

468. CDP-diacylglycerol synthase (1-18:0, 2-16:1), ER membrane (reversible) (r_2434_REV), EC 2.7.7.41
   diphosphate + CDP-diacylglycerol (1-18:0, 2-16:1) -> H+ + phosphatidate (1-18:0, 2-16:1) + CTP  (endoplasmic reticulum membrane)
   Genes: G8BNL4_TETPH

469. PA phosphatase (1-18:0, 2-16:1), ER membrane (r_2348), EC 3.1.3.4
   H2O + phosphatidate (1-18:0, 2-16:1) -> phosphate + diglyceride (1-18:0, 2-16:1)  (endoplasmic reticulum membrane)
   Genes: G8BQK7_TETPH

470. DAG kinase (1-18:0, 2-16:1), ER membrane (r_2514), EC 2.7.1.174
   diglyceride (1-18:0, 2-16:1) + CTP -> H+ + phosphatidate (1-18:0, 2-16:1) + CDP  (endoplasmic reticulum membrane)
   Genes: G8BVM4_TETPH

471. ethanolaminephosphotransferase (1-18:0, 2-16:1), ER membrane (r_2522), EC 2.7.8.1, 2.7.8.2
   diglyceride (1-18:0, 2-16:1) + CDP-ethanolamine -> H+ + CMP + phosphatidylethanolamine (1-18:0, 2-16:1)  (endoplasmic reticulum membrane)
   Genes: G8BXL8_TETPH

472. PE methyltransferase (1-18:0, 2-16:1), ER membrane (arm) (arm_r_2490)
   S-adenosyl-L-methionine + phosphatidylethanolamine (1-18:0, 2-16:1) -> pmet_r_2490  (endoplasmic reticulum membrane)
   Genes: G8BUQ4_TETPH or G8BUV1_TETPH or G8BZJ2_TETPH

473. PE methyltransferase (1-18:0, 2-16:1), ER membrane (No1) (r_2490No1)
   3.9683e-05 prot_G8BUQ4 [cytoplasm] + pmet_r_2490 [endoplasmic reticulum membrane] -> H+ [endoplasmic reticulum membrane] + S-adenosyl-L-homocysteine [endoplasmic reticulum membrane] + phosphatidyl-N-methylethanolamine (1-18:0, 2-16:1) [endoplasmic reticulum membrane]
   Genes: G8BUQ4_TETPH

474. phosphatidyl-N-methylethanolamine methyltransferase (1-18:0, 2-16:1), ER membrane (No1) (r_2498No1)
   S-adenosyl-L-methionine [endoplasmic reticulum membrane] + phosphatidyl-N-methylethanolamine (1-18:0, 2-16:1) [endoplasmic reticulum membrane] + 3.9683e-05 prot_G8BUQ4 [cytoplasm] -> H+ [endoplasmic reticulum membrane] + S-adenosyl-L-homocysteine [endoplasmic reticulum membrane] + phosphatidyl-N,N-dimethylethanolamine (1-18:0, 2-16:1) [endoplasmic reticulum membrane]
   Genes: G8BUQ4_TETPH

475. phosphatidyl-N,N-dimethylethanolamine methyltransferase (1-18:0, 2-16:1), ER membrane (No1) (r_2506No1)
   S-adenosyl-L-methionine [endoplasmic reticulum membrane] + phosphatidyl-N,N-dimethylethanolamine (1-18:0, 2-16:1) [endoplasmic reticulum membrane] + 3.9683e-05 prot_G8BUQ4 [cytoplasm] -> H+ [endoplasmic reticulum membrane] + S-adenosyl-L-homocysteine [endoplasmic reticulum membrane] + phosphatidylcholine (1-18:0, 2-16:1) [endoplasmic reticulum membrane]
   Genes: G8BUQ4_TETPH

476. PE methyltransferase (1-18:0, 2-16:1), ER membrane (No2) (r_2490No2)
   9.7012e-06 prot_G8BUV1 [cytoplasm] + pmet_r_2490 [endoplasmic reticulum membrane] -> H+ [endoplasmic reticulum membrane] + S-adenosyl-L-homocysteine [endoplasmic reticulum membrane] + phosphatidyl-N-methylethanolamine (1-18:0, 2-16:1) [endoplasmic reticulum membrane]
   Genes: G8BUV1_TETPH

477. PE methyltransferase (1-18:0, 2-16:1), ER membrane (No3) (r_2490No3)
   9.7012e-06 prot_G8BZJ2 [cytoplasm] + pmet_r_2490 [endoplasmic reticulum membrane] -> H+ [endoplasmic reticulum membrane] + S-adenosyl-L-homocysteine [endoplasmic reticulum membrane] + phosphatidyl-N-methylethanolamine (1-18:0, 2-16:1) [endoplasmic reticulum membrane]
   Genes: G8BZJ2_TETPH

478. cholinephosphotransferase (1-18:0, 2-16:1), ER membrane (r_2530), EC 2.7.8.1, 2.7.8.2
   diglyceride (1-18:0, 2-16:1) + CDP-choline -> H+ + CMP + phosphatidylcholine (1-18:0, 2-16:1)  (endoplasmic reticulum membrane)
   Genes: G8BXL8_TETPH

479. CDP-diacylglycerol synthase (1-18:1, 2-16:1), ER membrane (r_2435), EC 2.7.7.41
   H+ + phosphatidate (1-18:1, 2-16:1) + CTP -> diphosphate + CDP-diacylglycerol (1-18:1, 2-16:1)  (endoplasmic reticulum membrane)
   Genes: G8BNL4_TETPH

480. CDP-diacylglycerol synthase (1-18:1, 2-16:1), ER membrane (reversible) (r_2435_REV), EC 2.7.7.41
   diphosphate + CDP-diacylglycerol (1-18:1, 2-16:1) -> H+ + phosphatidate (1-18:1, 2-16:1) + CTP  (endoplasmic reticulum membrane)
   Genes: G8BNL4_TETPH

481. PA phosphatase (1-18:1, 2-16:1), ER membrane (r_2350), EC 3.1.3.4
   H2O + phosphatidate (1-18:1, 2-16:1) -> phosphate + diglyceride (1-18:1, 2-16:1)  (endoplasmic reticulum membrane)
   Genes: G8BQK7_TETPH

482. DAG kinase (1-18:1, 2-16:1), ER membrane (r_2515), EC 2.7.1.174
   diglyceride (1-18:1, 2-16:1) + CTP -> H+ + phosphatidate (1-18:1, 2-16:1) + CDP  (endoplasmic reticulum membrane)
   Genes: G8BVM4_TETPH

483. ethanolaminephosphotransferase (1-18:1, 2-16:1), ER membrane (r_2523), EC 2.7.8.1, 2.7.8.2
   diglyceride (1-18:1, 2-16:1) + CDP-ethanolamine -> H+ + CMP + phosphatidylethanolamine (1-18:1, 2-16:1)  (endoplasmic reticulum membrane)
   Genes: G8BXL8_TETPH

484. PE methyltransferase (1-18:1, 2-16:1), ER membrane (arm) (arm_r_2491)
   S-adenosyl-L-methionine + phosphatidylethanolamine (1-18:1, 2-16:1) -> pmet_r_2491  (endoplasmic reticulum membrane)
   Genes: G8BUQ4_TETPH or G8BUV1_TETPH or G8BZJ2_TETPH

485. PE methyltransferase (1-18:1, 2-16:1), ER membrane (No1) (r_2491No1)
   3.9683e-05 prot_G8BUQ4 [cytoplasm] + pmet_r_2491 [endoplasmic reticulum membrane] -> H+ [endoplasmic reticulum membrane] + S-adenosyl-L-homocysteine [endoplasmic reticulum membrane] + phosphatidyl-N-methylethanolamine (1-18:1, 2-16:1) [endoplasmic reticulum membrane]
   Genes: G8BUQ4_TETPH

486. phosphatidyl-N-methylethanolamine methyltransferase (1-18:1, 2-16:1), ER membrane (No1) (r_2499No1)
   S-adenosyl-L-methionine [endoplasmic reticulum membrane] + phosphatidyl-N-methylethanolamine (1-18:1, 2-16:1) [endoplasmic reticulum membrane] + 3.9683e-05 prot_G8BUQ4 [cytoplasm] -> H+ [endoplasmic reticulum membrane] + S-adenosyl-L-homocysteine [endoplasmic reticulum membrane] + phosphatidyl-N,N-dimethylethanolamine (1-18:1, 2-16:1) [endoplasmic reticulum membrane]
   Genes: G8BUQ4_TETPH

487. phosphatidyl-N,N-dimethylethanolamine methyltransferase (1-18:1, 2-16:1), ER membrane (No1) (r_2507No1)
   S-adenosyl-L-methionine [endoplasmic reticulum membrane] + phosphatidyl-N,N-dimethylethanolamine (1-18:1, 2-16:1) [endoplasmic reticulum membrane] + 3.9683e-05 prot_G8BUQ4 [cytoplasm] -> H+ [endoplasmic reticulum membrane] + S-adenosyl-L-homocysteine [endoplasmic reticulum membrane] + phosphatidylcholine (1-18:1, 2-16:1) [endoplasmic reticulum membrane]
   Genes: G8BUQ4_TETPH

488. PE methyltransferase (1-18:1, 2-16:1), ER membrane (No2) (r_2491No2)
   9.7012e-06 prot_G8BUV1 [cytoplasm] + pmet_r_2491 [endoplasmic reticulum membrane] -> H+ [endoplasmic reticulum membrane] + S-adenosyl-L-homocysteine [endoplasmic reticulum membrane] + phosphatidyl-N-methylethanolamine (1-18:1, 2-16:1) [endoplasmic reticulum membrane]
   Genes: G8BUV1_TETPH

489. PE methyltransferase (1-18:1, 2-16:1), ER membrane (No3) (r_2491No3)
   9.7012e-06 prot_G8BZJ2 [cytoplasm] + pmet_r_2491 [endoplasmic reticulum membrane] -> H+ [endoplasmic reticulum membrane] + S-adenosyl-L-homocysteine [endoplasmic reticulum membrane] + phosphatidyl-N-methylethanolamine (1-18:1, 2-16:1) [endoplasmic reticulum membrane]
   Genes: G8BZJ2_TETPH

490. cholinephosphotransferase (1-18:1, 2-16:1), ER membrane (r_2531), EC 2.7.8.1, 2.7.8.2
   diglyceride (1-18:1, 2-16:1) + CDP-choline -> H+ + CMP + phosphatidylcholine (1-18:1, 2-16:1)  (endoplasmic reticulum membrane)
   Genes: G8BXL8_TETPH

491. CDP-diacylglycerol synthase (1-16:0, 2-18:1), ER membrane (r_2436), EC 2.7.7.41
   H+ + phosphatidate (1-16:0, 2-18:1) + CTP -> diphosphate + CDP-diacylglycerol (1-16:0, 2-18:1)  (endoplasmic reticulum membrane)
   Genes: G8BNL4_TETPH

492. CDP-diacylglycerol synthase (1-16:0, 2-18:1), ER membrane (reversible) (r_2436_REV), EC 2.7.7.41
   diphosphate + CDP-diacylglycerol (1-16:0, 2-18:1) -> H+ + phosphatidate (1-16:0, 2-18:1) + CTP  (endoplasmic reticulum membrane)
   Genes: G8BNL4_TETPH

493. PA phosphatase (1-16:0, 2-18:1), ER membrane (r_2345), EC 3.1.3.4
   H2O + phosphatidate (1-16:0, 2-18:1) -> phosphate + diglyceride (1-16:0, 2-18:1)  (endoplasmic reticulum membrane)
   Genes: G8BQK7_TETPH

494. DAG kinase (1-16:0, 2-18:1), ER membrane (r_2516), EC 2.7.1.174
   diglyceride (1-16:0, 2-18:1) + CTP -> H+ + phosphatidate (1-16:0, 2-18:1) + CDP  (endoplasmic reticulum membrane)
   Genes: G8BVM4_TETPH

495. ethanolaminephosphotransferase (1-16:0, 2-18:1), ER membrane (r_2524), EC 2.7.8.1, 2.7.8.2
   diglyceride (1-16:0, 2-18:1) + CDP-ethanolamine -> H+ + CMP + phosphatidylethanolamine (1-16:0, 2-18:1)  (endoplasmic reticulum membrane)
   Genes: G8BXL8_TETPH

496. PE methyltransferase (1-16:0, 2-18:1), ER membrane (arm) (arm_r_2492)
   S-adenosyl-L-methionine + phosphatidylethanolamine (1-16:0, 2-18:1) -> pmet_r_2492  (endoplasmic reticulum membrane)
   Genes: G8BUQ4_TETPH or G8BUV1_TETPH or G8BZJ2_TETPH

497. PE methyltransferase (1-16:0, 2-18:1), ER membrane (No1) (r_2492No1)
   3.9683e-05 prot_G8BUQ4 [cytoplasm] + pmet_r_2492 [endoplasmic reticulum membrane] -> H+ [endoplasmic reticulum membrane] + S-adenosyl-L-homocysteine [endoplasmic reticulum membrane] + phosphatidyl-N-methylethanolamine (1-16:0, 2-18:1) [endoplasmic reticulum membrane]
   Genes: G8BUQ4_TETPH

498. phosphatidyl-N-methylethanolamine methyltransferase (1-16:0, 2-18:1), ER membrane (No1) (r_2500No1)
   S-adenosyl-L-methionine [endoplasmic reticulum membrane] + phosphatidyl-N-methylethanolamine (1-16:0, 2-18:1) [endoplasmic reticulum membrane] + 3.9683e-05 prot_G8BUQ4 [cytoplasm] -> H+ [endoplasmic reticulum membrane] + S-adenosyl-L-homocysteine [endoplasmic reticulum membrane] + phosphatidyl-N,N-dimethylethanolamine (1-16:0, 2-18:1) [endoplasmic reticulum membrane]
   Genes: G8BUQ4_TETPH

499. phosphatidyl-N,N-dimethylethanolamine methyltransferase (1-16:0, 2-18:1), ER membrane (No1) (r_2508No1)
   S-adenosyl-L-methionine [endoplasmic reticulum membrane] + phosphatidyl-N,N-dimethylethanolamine (1-16:0, 2-18:1) [endoplasmic reticulum membrane] + 3.9683e-05 prot_G8BUQ4 [cytoplasm] -> H+ [endoplasmic reticulum membrane] + S-adenosyl-L-homocysteine [endoplasmic reticulum membrane] + phosphatidylcholine (1-16:0, 2-18:1) [endoplasmic reticulum membrane]
   Genes: G8BUQ4_TETPH

500. PE methyltransferase (1-16:0, 2-18:1), ER membrane (No2) (r_2492No2)
   9.7012e-06 prot_G8BUV1 [cytoplasm] + pmet_r_2492 [endoplasmic reticulum membrane] -> H+ [endoplasmic reticulum membrane] + S-adenosyl-L-homocysteine [endoplasmic reticulum membrane] + phosphatidyl-N-methylethanolamine (1-16:0, 2-18:1) [endoplasmic reticulum membrane]
   Genes: G8BUV1_TETPH

501. PE methyltransferase (1-16:0, 2-18:1), ER membrane (No3) (r_2492No3)
   9.7012e-06 prot_G8BZJ2 [cytoplasm] + pmet_r_2492 [endoplasmic reticulum membrane] -> H+ [endoplasmic reticulum membrane] + S-adenosyl-L-homocysteine [endoplasmic reticulum membrane] + phosphatidyl-N-methylethanolamine (1-16:0, 2-18:1) [endoplasmic reticulum membrane]
   Genes: G8BZJ2_TETPH

502. cholinephosphotransferase (1-16:0, 2-18:1), ER membrane (r_2532), EC 2.7.8.1, 2.7.8.2
   diglyceride (1-16:0, 2-18:1) + CDP-choline -> H+ + CMP + phosphatidylcholine (1-16:0, 2-18:1)  (endoplasmic reticulum membrane)
   Genes: G8BXL8_TETPH

503. CDP-diacylglycerol synthase (1-16:1, 2-18:1), ER membrane (r_2437), EC 2.7.7.41
   H+ + phosphatidate (1-16:1, 2-18:1) + CTP -> diphosphate + CDP-diacylglycerol (1-16:1, 2-18:1)  (endoplasmic reticulum membrane)
   Genes: G8BNL4_TETPH

504. CDP-diacylglycerol synthase (1-16:1, 2-18:1), ER membrane (reversible) (r_2437_REV), EC 2.7.7.41
   diphosphate + CDP-diacylglycerol (1-16:1, 2-18:1) -> H+ + phosphatidate (1-16:1, 2-18:1) + CTP  (endoplasmic reticulum membrane)
   Genes: G8BNL4_TETPH

505. PA phosphatase (1-16:1, 2-18:1), ER membrane (r_2347), EC 3.1.3.4
   H2O + phosphatidate (1-16:1, 2-18:1) -> phosphate + diglyceride (1-16:1, 2-18:1)  (endoplasmic reticulum membrane)
   Genes: G8BQK7_TETPH

506. DAG kinase (1-16:1, 2-18:1), ER membrane (r_2517), EC 2.7.1.174
   diglyceride (1-16:1, 2-18:1) + CTP -> H+ + phosphatidate (1-16:1, 2-18:1) + CDP  (endoplasmic reticulum membrane)
   Genes: G8BVM4_TETPH

507. ethanolaminephosphotransferase (1-16:1, 2-18:1), ER membrane (r_2525), EC 2.7.8.1, 2.7.8.2
   diglyceride (1-16:1, 2-18:1) + CDP-ethanolamine -> H+ + CMP + phosphatidylethanolamine (1-16:1, 2-18:1)  (endoplasmic reticulum membrane)
   Genes: G8BXL8_TETPH

508. PE methyltransferase (1-16:1, 2-18:1), ER membrane (arm) (arm_r_2493)
   S-adenosyl-L-methionine + phosphatidylethanolamine (1-16:1, 2-18:1) -> pmet_r_2493  (endoplasmic reticulum membrane)
   Genes: G8BUQ4_TETPH or G8BUV1_TETPH or G8BZJ2_TETPH

509. PE methyltransferase (1-16:1, 2-18:1), ER membrane (No1) (r_2493No1)
   3.9683e-05 prot_G8BUQ4 [cytoplasm] + pmet_r_2493 [endoplasmic reticulum membrane] -> H+ [endoplasmic reticulum membrane] + S-adenosyl-L-homocysteine [endoplasmic reticulum membrane] + phosphatidyl-N-methylethanolamine (1-16:1, 2-18:1) [endoplasmic reticulum membrane]
   Genes: G8BUQ4_TETPH

510. phosphatidyl-N-methylethanolamine methyltransferase (1-16:1, 2-18:1), ER membrane (No1) (r_2501No1)
   S-adenosyl-L-methionine [endoplasmic reticulum membrane] + phosphatidyl-N-methylethanolamine (1-16:1, 2-18:1) [endoplasmic reticulum membrane] + 3.9683e-05 prot_G8BUQ4 [cytoplasm] -> H+ [endoplasmic reticulum membrane] + S-adenosyl-L-homocysteine [endoplasmic reticulum membrane] + phosphatidyl-N,N-dimethylethanolamine (1-16:1, 2-18:1) [endoplasmic reticulum membrane]
   Genes: G8BUQ4_TETPH

511. phosphatidyl-N,N-dimethylethanolamine methyltransferase (1-16:1, 2-18:1), ER membrane (No1) (r_2509No1)
   S-adenosyl-L-methionine [endoplasmic reticulum membrane] + phosphatidyl-N,N-dimethylethanolamine (1-16:1, 2-18:1) [endoplasmic reticulum membrane] + 3.9683e-05 prot_G8BUQ4 [cytoplasm] -> H+ [endoplasmic reticulum membrane] + S-adenosyl-L-homocysteine [endoplasmic reticulum membrane] + phosphatidylcholine (1-16:1, 2-18:1) [endoplasmic reticulum membrane]
   Genes: G8BUQ4_TETPH

512. PE methyltransferase (1-16:1, 2-18:1), ER membrane (No2) (r_2493No2)
   9.7012e-06 prot_G8BUV1 [cytoplasm] + pmet_r_2493 [endoplasmic reticulum membrane] -> H+ [endoplasmic reticulum membrane] + S-adenosyl-L-homocysteine [endoplasmic reticulum membrane] + phosphatidyl-N-methylethanolamine (1-16:1, 2-18:1) [endoplasmic reticulum membrane]
   Genes: G8BUV1_TETPH

513. PE methyltransferase (1-16:1, 2-18:1), ER membrane (No3) (r_2493No3)
   9.7012e-06 prot_G8BZJ2 [cytoplasm] + pmet_r_2493 [endoplasmic reticulum membrane] -> H+ [endoplasmic reticulum membrane] + S-adenosyl-L-homocysteine [endoplasmic reticulum membrane] + phosphatidyl-N-methylethanolamine (1-16:1, 2-18:1) [endoplasmic reticulum membrane]
   Genes: G8BZJ2_TETPH

514. cholinephosphotransferase (1-16:1, 2-18:1), ER membrane (r_2533), EC 2.7.8.1, 2.7.8.2
   diglyceride (1-16:1, 2-18:1) + CDP-choline -> H+ + CMP + phosphatidylcholine (1-16:1, 2-18:1)  (endoplasmic reticulum membrane)
   Genes: G8BXL8_TETPH

515. CDP-diacylglycerol synthase (1-18:0, 2-18:1), ER membrane (r_2438), EC 2.7.7.41
   H+ + phosphatidate (1-18:0, 2-18:1) + CTP -> diphosphate + CDP-diacylglycerol (1-18:0, 2-18:1)  (endoplasmic reticulum membrane)
   Genes: G8BNL4_TETPH

516. CDP-diacylglycerol synthase (1-18:0, 2-18:1), ER membrane (reversible) (r_2438_REV), EC 2.7.7.41
   diphosphate + CDP-diacylglycerol (1-18:0, 2-18:1) -> H+ + phosphatidate (1-18:0, 2-18:1) + CTP  (endoplasmic reticulum membrane)
   Genes: G8BNL4_TETPH

517. PA phosphatase (1-18:0, 2-18:1), ER membrane (r_2349), EC 3.1.3.4
   H2O + phosphatidate (1-18:0, 2-18:1) -> phosphate + diglyceride (1-18:0, 2-18:1)  (endoplasmic reticulum membrane)
   Genes: G8BQK7_TETPH

518. DAG kinase (1-18:0, 2-18:1), ER membrane (r_2518), EC 2.7.1.174
   diglyceride (1-18:0, 2-18:1) + CTP -> H+ + phosphatidate (1-18:0, 2-18:1) + CDP  (endoplasmic reticulum membrane)
   Genes: G8BVM4_TETPH

519. ethanolaminephosphotransferase (1-18:0, 2-18:1), ER membrane (r_2526), EC 2.7.8.1, 2.7.8.2
   diglyceride (1-18:0, 2-18:1) + CDP-ethanolamine -> H+ + CMP + phosphatidylethanolamine (1-18:0, 2-18:1)  (endoplasmic reticulum membrane)
   Genes: G8BXL8_TETPH

520. PE methyltransferase (1-18:0, 2-18:1), ER membrane (arm) (arm_r_2494)
   S-adenosyl-L-methionine + phosphatidylethanolamine (1-18:0, 2-18:1) -> pmet_r_2494  (endoplasmic reticulum membrane)
   Genes: G8BUQ4_TETPH or G8BUV1_TETPH or G8BZJ2_TETPH

521. PE methyltransferase (1-18:0, 2-18:1), ER membrane (No1) (r_2494No1)
   3.9683e-05 prot_G8BUQ4 [cytoplasm] + pmet_r_2494 [endoplasmic reticulum membrane] -> H+ [endoplasmic reticulum membrane] + S-adenosyl-L-homocysteine [endoplasmic reticulum membrane] + phosphatidyl-N-methylethanolamine (1-18:0, 2-18:1) [endoplasmic reticulum membrane]
   Genes: G8BUQ4_TETPH

522. phosphatidyl-N-methylethanolamine methyltransferase (1-18:0, 2-18:1), ER membrane (No1) (r_2502No1)
   S-adenosyl-L-methionine [endoplasmic reticulum membrane] + phosphatidyl-N-methylethanolamine (1-18:0, 2-18:1) [endoplasmic reticulum membrane] + 3.9683e-05 prot_G8BUQ4 [cytoplasm] -> H+ [endoplasmic reticulum membrane] + S-adenosyl-L-homocysteine [endoplasmic reticulum membrane] + phosphatidyl-N,N-dimethylethanolamine (1-18:0, 2-18:1) [endoplasmic reticulum membrane]
   Genes: G8BUQ4_TETPH